Organism: Legionella busanensis. Proteins placed by automatic annotation (unreviewed entries).

Member: tRNA (guanine(46)-N(7))-methyltransferase (EC 2.1.1.33). Genes: yggH (NCTC13316_00610, A0A378JIM4)
  guanosine(46) in tRNA + S-adenosyl-L-methionine = N(7)-methylguanosine(46) in tRNA + S-adenosyl-L-homocysteine [RHEA:42708]

Pathway: N(7)-methylguanine-tRNA biosynthesis (trna modification) in Legionella busanensis.
